Organism: Manihot esculenta. Proteins placed by automatic annotation (unreviewed entries).

Other members. Genes: MANES_13G145400v8 (A0A2C9URU7), MANES_08G171300v8 (A0A2C9VIM0), MANES_02G035000v8 (A0A2C9WAH3), MANES_01G075000v8 (A0A2C9WIK3)

Pathway: polypeptide chain elongation (protein biosynthesis) in Manihot esculenta.
